1-deoxy-D-xylulose 5-phosphate biosynthesis in Rhodopirellula maiorica SM1

Class: Metabolic intermediate biosynthesis. Proteins placed by automatic annotation (unreviewed entries).

Other members. Genes: RMSM_07058 (M5R938)
